Alginate biosynthesis in Mesoflavibacter zeaxanthinifaciens subsp. sabulilitoris

Class: Glycan biosynthesis. Proteins placed by automatic annotation (unreviewed entries).

Other members. Genes: C7H61_03510 (A0A2T1NI63)
